Organism: Haliangium ochraceum DSM 14365, genome GCF_000024805.1 (Myxococcota); 1 of 4 orthologous groups of one pathway present.

- TamB, Autotransporter translocation and assembly protein TamB (COG2911): HOCH_RS18130 (WP_152629710.1, 1611 aa), HOCH_RS26135 (WP_012830341.1, 1515 aa)
Not found in this genome: FhaC (COG2831), Hia (COG5295), EstA (COG5571)

Pathway or system: Type V secretion system.
